Glycerol degradation via glycerol kinase pathway in Corallococcus macrosporus DSM 14697

Class: Polyol metabolism. Proteins placed by automatic annotation (unreviewed entries).

Sub-pathway: sn-glycerol 3-phosphate from glycerol
Step 1 of 1: glycerol kinase (EC 2.7.1.30). Genes: glpK (MYMAC_006463, A0A250K4X8)
  glycerol + ATP = sn-glycerol 3-phosphate + ADP + H(+) [RHEA:21644]
